EMBL GEMs Methylomonas denitrificans FJG1: Carbohydrates and related molecules
Organism: Methylomonas denitrificans FJG1
4 reactions and 2 genes.
The model file names no subsystems; reactions are grouped by the subsystem or pathway that their identifiers have in BiGG, VMH, KEGG or MetaCyc, so a group may be only a fragment of its pathway.

1. Glyoxalate carboligase, EC 4.1.1.47
   2 Glyoxylate + H+ => CO2 + 2 Hydroxy 3 oxopropanoate  (cytosol)

2. 2 hydroxy 3 oxopropionate reductase  NAD, EC 1.1.1, 1.1.1.60
   (R)-Glycerate + NAD+ <=> H+ + NADH + 2 Hydroxy 3 oxopropanoate  (cytosol)
   Genes: WP_036278906.1

3. Methyl cis aconitase
   2-Methylcitrate <=> Methylisocitrate  (cytosol)

4. B phosphoglucomutase, EC 5.4.2.6
   Beta D glucose 6 phosphate <=> Beta D Glucose 1 phosphate  (cytosol)
   Genes: WP_036273937.1